Dopamine biosynthesis in Rousettus aegyptiacus

Class: Catecholamine biosynthesis. Proteins placed by automatic annotation (unreviewed entries).

Sub-pathway: dopamine from L-tyrosine
Step 1 of 2: tyrosine 3-monooxygenase (EC 1.14.16.2). Genes: HJG63_019190 (A0A7J8H7N5)
  (6R)-L-erythro-5,6,7,8-tetrahydrobiopterin + L-tyrosine + O2 = (4aS,6R)-4a-hydroxy-L-erythro-5,6,7,8-tetrahydrobiopterin + L-dopa [RHEA:18201]
